Phytohormone action > ethylene > biosynthesis > regulatory substrate adaptor of CUL3-BTB E3 ubiquitin ligase (ETO)
Acer truncatum, MapMan bin assignment (PLAZA 5.0)

Identifier: 11.5.1.3
Parent bin: Phytohormone action > ethylene > biosynthesis

Genes assigned to this bin (3):
- Atru.chr3.4146
- Atru.chr8.2297
- Atru.chr5.1515
